# Carbohydrate metabolism > sucrose metabolism > degradation > invertase activities

Organism: Setaria viridis
Source: MapMan bin assignment (PLAZA 5.0)

Carbohydrate metabolism > sucrose metabolism > degradation > invertase activities > acid beta-fructofuranosidase (CWIN) (10):
LOC117865056, LOC117847639, LOC117862502, LOC117840325, LOC117857550, LOC117866337, LOC117865436, LOC117862780, LOC117849757, LOC117849759

Carbohydrate metabolism > sucrose metabolism > degradation > invertase activities > acid beta-fructofuranosidase (VIN) (2):
- LOC117861538 (sucrose:sucrose 1-fructosyltransferase)
- LOC117865261 (beta-fructofuranosidase 1)

Carbohydrate metabolism > sucrose metabolism > degradation > invertase activities > alkaline sucrose-specific invertase (CIN) (8):
LOC117842992 LOC117852690 LOC117833742 LOC117857347 LOC117838544 LOC117857440 LOC117865619 LOC117862668

Identifier: 3.1.4.1
Parent bin: Carbohydrate metabolism > sucrose metabolism > degradation
Child terms with annotated genes: Carbohydrate metabolism > sucrose metabolism > degradation > invertase activities > acid beta-fructofuranosidase (CWIN) (10); Carbohydrate metabolism > sucrose metabolism > degradation > invertase activities > acid beta-fructofuranosidase (VIN) (2); Carbohydrate metabolism > sucrose metabolism > degradation > invertase activities > alkaline sucrose-specific invertase (CIN) (8)
